Hydrogen sulfide biosynthesis in Cohaesibacter marisflavi

Class: Sulfur metabolism. Proteins placed by automatic annotation (unreviewed entries).

Sub-pathway: sulfite from sulfate
Step 1 of 3: sulfate adenylyltransferase (EC 2.7.7.4). Genes: cysD (SAMN04488056_109178, A0A1I5ISG2)
  sulfate + ATP + H(+) = adenosine 5'-phosphosulfate + diphosphate [RHEA:18133]
Step 2 of 3: adenylyl-sulfate kinase (EC 2.7.1.25). Genes: cysC (SAMN04488056_1321, A0A1I5NHH2), cysC (SAMN04488056_1329, A0A1I5NHV8)
  adenosine 5'-phosphosulfate + ATP = 3'-phosphoadenylyl sulfate + ADP + H(+) [RHEA:24152]

Sub-pathway: hydrogen sulfide from sulfite (NADPH route)
Step 1 of 1: assimilatory sulfite reductase (NADPH) (EC 1.8.1.2). Genes: SAMN04488056_11251 (A0A1I5JSU5)
  hydrogen sulfide + 3 NADP(+) + 3 H2O = sulfite + 3 NADPH + 4 H(+) [RHEA:13801]
